Fatty Acid Biosynthesis (SMP0441181)

Organism: Methylibium sp. Pch-M
Category: Metabolite Pathway / Metabolic
Propagated by homology from SMP0000919

Summary:
The fatty acid biosynthesis starts from acetyl-CoA reacting either with a holo-[acp] through a 3-oxoacyl-[acp] synthase 3 resulting in an acetyl-[acp] or react with hydrogen carbonate through an ATP driven acetyl-CoA carboxylase resulting in a malonyl-CoA. Malonyl-CoA reacts with a holo-acp] through a malonyl-CoA-ACP transacylase resulting in a malonyl-[acp]. This compound can react with a KASI protein resulting in an acetyl-[acp]. A malonyl-[acp] can also react with an acetyl-[acp] through KASI and KASII or with acetyl-CoA through a beta-ketoacyl-ACP synthase to produce an acetoacetyl-[acp]. An acetoacetyl-[acp] is also known as a 3-oxoacyl-[acp]. A 3-oxoacyl-[acp] is reduced through a NDPH mediated 3-oxoacyl-[acp] reductase resulting in a (3R)-3-hydroxyacyl-[acp] (R3 hydroxydecanoyl-[acp]) which can either join the fatty acid metabolism, be dehydrated by an 3R-hydroxymyristoyl-[acp] dehydratase to produce a trans-2-enoyl-[acp] or be dehydrated by a hydroxydecanoyl-[acp] to produce a trans-delta2 decenoyl-[acp]. Trans-2-enoyl-[acp] is reduced by a NADH driven enoyl-[acp] reductase resulting in a 2,3,4-saturated fatty acyl-[acp]. This product then reacts with malonyl-[acp] through KASI and KASII resulting in a holo-acyl carrier protein and a 3- oxoacyl-[acp]. Trans-delta2 decenoyl-[acp] reacts with a 3-hydroxydecanoyl-[acp] dehydrase producing a cis-delta 3-decenoyl-ACP. This product then reacts with KASI to produce a 3-oxo-cis-delta5-dodecenoyl-[acp], which in turn is reduced by a NADPH driven 3-oxoacyl-[acp] resulting in a 3R-hydroxy cis delta5-dodecenoyl-acp. This product is dehydrated by a (3R)-hydroxymyristoyl-[acp] dehydratase resulting in a trans-delta 3- cis-delta 5-dodecenoyl-[acp] which in turn is reduced by a NADH driven enoyl-[acp] reductase resulting in a cis-delta5-dodecenoyl-acp which becomes a metabolite of fatty acid metabolism

Proteins:
Pyruvate dehydrogenase

Genes in the diagram:
accA, accD, C1M51_04165, C1M51_05650, fabD, fabH, fabZ, C1M51_17985, fabF, fabG

Compounds and other labels in the diagram:
(3R)-3-Hydroxyacyl-[acyl-carrier protein] ; 2,3,4-saturated fatty acyl-[acp] ; 3-oxo-cis-Δ5-dodecenoyl-[acp] ; 3-Oxoacyl-[acyl-carrier protein]; a (3R)-hydroxy cis Δ5-dodecenoyl-[acp]; acetoacetyl-[acp]; Acetyl-CoA; Adenosine diphosphate; Adenosine triphosphate; a holo-[acyl-carrier protein]; a malonyl-[acp]; an (R)-3-hydroxydecanoyl-[acp] ; an acetyl-[acp]; a trans-Δ2-decenoyl-[acp] ; Carbon dioxide; cis-Δ3-decenoyl-ACP; cis-Δ5-dodecenoyl-[acp] ; Coenzyme A; Fatty acid; Hydrogen carbonate; Hydrogen Ion; Malonyl-CoA; NAD; NADH; NAD  H+; NADP; NADPH; Phosphate; trans-2-enoyl-[acyl-carrier protein]; trans-Δ3-cis-Δ5-dodecenoyl-[acp]; Water